Carbapenem biosynthesis - Dysgonomonas sp. HDW5A
KEGG pathway dys00332
Organism: Dysgonomonas sp. HDW5A (Prokaryotes > Bacteria > Bacteroidota > Dysgonomonas)
Derived from the reference map by orthology, which does not show that the pathway is active here.
Class: Metabolism > Biosynthesis of other secondary metabolites

Carbapenems are broad-spectrum beta-lactam antibiotics, which are often considered as the antibiotics of last resort. A naturally occurring carbapenem, thienamycin, was first discovered in Streptomyces cattleya. This diagram shows how a simple carbapenem, carbapenem-3-carboxylate, is synthesized from malonyl-CoA and pyrroline-5-carboxylate. For structurally complex carbapenems, such as thienamycin, olivanic acid, epi-thienamycin and carbapenems of the OA-6129 group, uncertainty remains about the mechanism and timing for the inversion of the C-5 carbapenam bridgehead, the desaturation of the C-2/C-3 bond and the attachment of the C-2 and C-6 side chains.

Reactions
L-Glutamate => L-Glutamyl 5-phosphate. ATP + L-Glutamate <=> ADP + L-Glutamyl 5-phosphate (R00239, EC 2.7.2.11). Catalysed by glutamate 5-kinase: proB (G7050_16395).
L-Glutamyl 5-phosphate => L-Glutamate 5-semialdehyde. L-Glutamate 5-semialdehyde + Orthophosphate + NADP+ <=> L-Glutamyl 5-phosphate + NADPH + H+ (R03313, EC 1.2.1.41). Catalysed by glutamate-5-semialdehyde dehydrogenase: G7050_16400.
